phaeogem Aureococcus anophagefferens: fatty acid salvage
Organism: Aureococcus anophagefferens
5 reactions and 16 genes.

- decanoate + ATP + coenzyme A => decanoyl-CoA + AMP + diphosphate in the cytosol. fatty-acid--CoA ligase (decanoate), peroxisomal, encoded by (EGB05536) or (EGB07284) or (EGB05917) or (EGB10764 and EGB07174) or (EGB02998 and EGB10668) or (EGB08470) or (EGB09849).
- H+ + decanoyl-CoA + an oxidized electron-transfer flavoprotein => (2E)-dec-2-enoyl-CoA + a reduced electron-transfer flavoprotein in the cytosol. decanoyl-CoA dehydrogenase, encoded by EGB12580.
- (2E)-dec-2-enoyl-CoA + H2O => (S)-3-hydroxydecanoyl-CoA in the cytosol. (S)-Hydroxydecanoyl-CoA hydro-lyase, encoded by (EGB05338 and EGB02766) or (EGB12550) or (EGB07797) or (EGB06250).
- (S)-3-hydroxydecanoyl-CoA + NAD+ => 3-oxodecanoyl-CoA + NADH + H+ in the cytosol. (S)-Hydroxydecanoyl-CoA:NAD+ oxidoreductase, encoded by (EGB05338 and EGB02766) or (EGB12550).
- 3-oxodecanoyl-CoA + coenzyme A => octanoyl-CoA + acetyl-CoA in the cytosol. Octanoyl-CoA:acetyl-CoA C-acyltransferase, encoded by EGB10089.

Genes: EGB05338, EGB02766, EGB12550, EGB05536, EGB07284, EGB05917, EGB10764, EGB07174, EGB02998, EGB10668, EGB08470, EGB09849, EGB12580, EGB07797, EGB06250, EGB10089